One subsystem of EMBL GEMs Pontibacter ummariensis NKM1, a genome-scale metabolic model of Pontibacter ummariensis NKM1: 57 reactions and 28 genes.
The model file names no subsystems; reactions are grouped by the subsystem or pathway that their identifiers have in BiGG, VMH, KEGG or MetaCyc, so a group may be only a fragment of its pathway.

1. 3-deoxy -D-manno-octulosonic -acid 8-phosphate synthase, EC 2.5.1.55
   D-Arabinose 5-phosphate + H2O + Phosphoenolpyruvate → 3-Deoxy-D-manno-octulosonate 8-phosphate + Phosphate  (cytosol)
   Genes: WP_089319177.1

2. 3-deoxy-manno-octulosonate-8-phosphatase, EC 3.1.3.45
   H2O + 3-Deoxy-D-manno-octulosonate 8-phosphate → 3-Deoxy-D-manno-2-octulosonate + Phosphate  (cytosol)
   Genes: WP_089320018.1

3. 3-deoxy-manno-octulosonate cytidylyltransferase, EC 2.7.7.38
   CTP + 3-Deoxy-D-manno-2-octulosonate → CMP-3-deoxy-D-manno-octulosonate + Diphosphate  (cytosol)
   Genes: WP_089321467.1

4. 3-deoxy-D-manno-octulosonic acid transferase, EC 2.4.99.12
   CMP-3-deoxy-D-manno-octulosonate + 2,3,2'3'-Tetrakis(beta-hydroxymyristoyl)-D-glucosaminyl-1,6-beta-D-glucosamine 1,4'-bisphosphate → CMP + H+ + KDO-lipid IV(A)  (cytosol)
   Genes: WP_089318894.1

5. 3-deoxy-D-manno-octulosonic acid transferase, EC 2.4.99.13
   CMP-3-deoxy-D-manno-octulosonate + KDO-lipid IV(A) → CMP + H+ + KDO(2)-lipid IV(A)  (cytosol)
   Genes: WP_089318894.1

6. Endotoxin Synthesis (lauroyl transferase), EC 2.3.1.241
   Dodecanoyl-ACP (n-C12:0ACP) + KDO(2)-lipid IV(A) → Acyl carrier protein + KDO(2)-lipid IV(A) with laurate  (cytosol)
   Genes: WP_089319490.1

7. UDP-N-acetylglucosamine acyltransferase, EC 2.3.1.129
   (R)-3-Hydroxytetradecanoyl-[acyl-carrier protein] + UDP-N-acetyl-D-glucosamine ⇌ Acyl carrier protein + UDP-3-O-(3-hydroxytetradecanoyl)-N-acetylglucosamine  (cytosol)
   Genes: WP_089318827.1

8. UDP-2-N-acetylglucose-2,3-diamine acyltransferase
   (R)-3-Hydroxytetradecanoyl-[acyl-carrier protein] + UDP-2-N-acetylglucose-2,3-diamine ⇌ Acyl carrier protein + H+ + UDP-3-N-(3-hydroxytetradecanoyl)-2-N-acetylglucosediamine  (cytosol)
   Genes: WP_089318827.1

9. UDP-3-N-2-N-acetylglucosediamine deacetylase
   H2O + UDP-3-N-(3-hydroxytetradecanoyl)-2-N-acetylglucosediamine → Acetate + UDP-3-N-(3-hydroxytetradecanoyl)-glucose-2,3-diamine  (cytosol)

10. UDP-3-N-(3-hydroxymyristoyl)glucosediamine 2-N-acyltransferase
   (R)-3-Hydroxytetradecanoyl-[acyl-carrier protein] + UDP-3-N-(3-hydroxytetradecanoyl)-glucose-2,3-diamine → Acyl carrier protein + H+ + UDP-2,3-bis(3-hydroxytetradecanoyl)glucosediamine  (cytosol)
   Genes: WP_089318829.1

11. Lipid A disaccaride synthase (glucosediaminyl)
   2,3-Bis(3-hydroxytetradecanoyl)-beta-D-glucosediamine 1-phosphate + UDP-2,3-bis(3-hydroxytetradecanoyl)glucosediamine → H+ + UDP + Lipid A Disaccharide (glucosediaminyl)  (cytosol)
   Genes: WP_089321567.1

12. Tetraacyldisaccharide 4'kinase (glucosediaminyl)
   ATP + Lipid A Disaccharide (glucosediaminyl) → ADP + H+ + 2,3,2'3'-Tetrakis(beta-hydroxymyristoyl)-D-glucosaminyl-1,6-beta-D-glucosediaminyl 1,4'-bisphosphate  (cytosol)
   Genes: WP_089317565.1

13. 3-deoxy-D-manno-octulosonic acid transferase (glucosediaminyl)
   CMP-3-deoxy-D-manno-octulosonate + 2,3,2'3'-Tetrakis(beta-hydroxymyristoyl)-D-glucosaminyl-1,6-beta-D-glucosediaminyl 1,4'-bisphosphate → CMP + H+ + KDO-lipid IV(A) (glucosediaminyl)  (cytosol)

14. 3-deoxy-D-manno-octulosonic acid transferase (glucosediaminyl)
   CMP-3-deoxy-D-manno-octulosonate + KDO-lipid IV(A) (glucosediaminyl) → CMP + H+ + KDO(2)-lipid IV(A) (glucosediaminyl)  (cytosol)

15. Endotoxin Synthesis (lauroyl transferase) (glucosediaminyl)
   Dodecanoyl-ACP (n-C12:0ACP) + KDO(2)-lipid IV(A) (glucosediaminyl) → Acyl carrier protein + KDO(2)-lipid IV(A) with laurate (glucosediaminyl)  (cytosol)

16. Endotoxin Synthesis (myristoyl transferase) (glucosediaminyl)
   Myristoyl-ACP (n-C14:0ACP) + KDO(2)-lipid IV(A) with laurate (glucosediaminyl) → Acyl carrier protein + KDO(2)-lipid (A) (glucosediaminyl)  (cytosol)

17. Heptosyltransferase I (LPS core synthesis) (glucosediaminyl)
   ADP-L-glycero-D-manno-heptose + KDO(2)-lipid (A) (glucosediaminyl) → ADP + H+ + Heptosyl-kdo2-lipidA (glucosediaminyl)  (cytosol)
   Genes: WP_089317346.1

18. Heptosyltransferase II (LPS core synthesis) (glucosediaminyl)
   ADP-L-glycero-D-manno-heptose + Heptosyl-kdo2-lipidA (glucosediaminyl) → ADP + H+ + Heptosyl-heptosyl-kdo2-lipidA (glucosediaminyl)  (cytosol)
   Genes: WP_089321326.1

19. Glucosyltransferase (LPS core synthesis) (glucosediamine) (glucosyl-(1->4Hep1)-heptosyl-(1->3)-heptosyl-(1->5)-kdo2-lipidA)
   UDPglucose + Heptosyl-heptosyl-kdo2-lipidA (glucosediaminyl) → H+ + UDP + Glucosyl-heptosyl-heptosyl-kdo2-lipidA (glucosediamine)  (cytosol)
   Genes: WP_089317128.1

20. Heptosyltransferase (LPS core synthesis) (glucosediamine) (heptosyl-(1->3Hep2)-glucosyl-(1->4Hep1)-heptosyl-(1->3)-heptosyl-(1->5)-kdo2-lipidA)
   ADP-L-glycero-D-manno-heptose + Glucosyl-heptosyl-heptosyl-kdo2-lipidA (glucosediamine) → ADP + H+ + Heptosyl-glucosyl-heptosyl-heptosyl-kdo2-lipidA (glucosediamine)  (cytosol)

21. Geobacter metallireucens modelified lipid A transport via ABC system (periplasm)
   ATP [cytosol] + H2O [cytosol] + Heptosyl-glucosyl-heptosyl-heptosyl-kdo2-lipidA (glucosediamine) [cytosol] → ADP [cytosol] + H+ [cytosol] + Phosphate [cytosol] + Heptosyl-glucosyl-heptosyl-heptosyl-kdo2-lipidA (glucosediamine) [periplasm]
   Genes: WP_089320964.1

22. 4-amino-4-deoxy-L-arabinotransferase (LPS lipid A modification, periplasmic face of membrane))
   Undecaprenyl phosphate-4-amino-4-deoxy-L-arabinose + Heptosyl-glucosyl-heptosyl-heptosyl-kdo2-lipidA (glucosediamine) → Undecaprenyl phosphate + 4-Amino-4-deoxy-L-arabinose modified core oligosaccharide lipid A (G. metallireducens, variant 2)  (periplasm)

23. G. metallireducens core lipid A transport via ABC system (periplasm to extracellular)
   ATP [cytosol] + H2O [cytosol] + 4-Amino-4-deoxy-L-arabinose modified core oligosaccharide lipid A (G. metallireducens, variant 2) [periplasm] → ADP [cytosol] + H+ [cytosol] + Phosphate [cytosol] + 4-Amino-4-deoxy-L-arabinose modified core oligosaccharide lipid A (G. metallireducens, variant 2) [extracellular space]

24. Undecaprenyl phosphate transport (cytoplasm to periplasm)
   Undecaprenyl phosphate [periplasm] → Undecaprenyl phosphate [cytosol]

25. Galactosyltransferase LPS O antigen biosynthesis
   Undecaprenyl phosphate + UDPgalactose → UMP + Undecaprenyl-diphosphate-galactose  (cytosol)

26. Rhamnosyl transferase LPS O antigen biosynthesis
   DTDP-L-rhamnose + Undecaprenyl-diphosphate-galactose → DTDP + H+ + Undecaprenyl-diphosphate-galactose-rhamnose  (cytosol)

27. Mannosyl transferase LPS O antigen biosynthesis
   GDP-D-mannose + Undecaprenyl-diphosphate-galactose-rhamnose → GDP + H+ + Undecaprenyl-diphosphate-galactose-rhamnose-mannose  (cytosol)

28. Abequosyl transferase LPS O antigen biosynthesis
   Undecaprenyl-diphosphate-galactose-rhamnose-mannose + CDP-abequose → CDP + H+ + Undecaprenyl diphosphate galactose-rhamnose-mannose-abequose  (cytosol)

29. Undecaprenyl phosphate-L-Ara4FN transferase
   Undecaprenyl phosphate + Uridine 5''-diphospho-{beta}-4-deoxy-4-formamido-L-arabinose → Undecaprenyl phosphate-4-amino-4-formyl-L-arabinose + UDP  (cytosol)
   Genes: WP_089319062.1

30. Undecaprenyl phosphate-L-Ara4FN formylase
   H2O + Undecaprenyl phosphate-4-amino-4-formyl-L-arabinose → Formate + Undecaprenyl phosphate-4-amino-4-deoxy-L-arabinose  (cytosol)

31. Transport (cytoplasm to periplasm)
   Undecaprenyl phosphate-4-amino-4-deoxy-L-arabinose [cytosol] → Undecaprenyl phosphate-4-amino-4-deoxy-L-arabinose [periplasm]

32. 4-amino-4-deoxy-L-arabinotransferase (LPS lipid A modification, periplasmic face of membrane))
   Undecaprenyl phosphate-4-amino-4-deoxy-L-arabinose + Heptosyl-glucosyl-heptosyl-heptosyl-kdo2-lipidA → Undecaprenyl phosphate + 4-Amino-4-deoxy-L-arabinose modified core oligosaccharide lipid A (G. metallireducens, variant 1)  (periplasm)

33. G. metallireducens core lipid A transport via ABC system (periplasm to extracellular)
   ATP [cytosol] + H2O [cytosol] + 4-Amino-4-deoxy-L-arabinose modified core oligosaccharide lipid A (G. metallireducens, variant 1) [periplasm] → ADP [cytosol] + H+ [cytosol] + Phosphate [cytosol] + 4-Amino-4-deoxy-L-arabinose modified core oligosaccharide lipid A (G. metallireducens, variant 1) [extracellular space]

34. UDP-N-2,N-3-di-(3-hydroxyacyl)glucosediamine pyrophosphatase
   H2O + UDP-2,3-bis(3-hydroxytetradecanoyl)glucosediamine → 2 H+ + UMP + 2,3-Bis(3-hydroxytetradecanoyl)-beta-D-glucosediamine 1-phosphate  (cytosol)

35. UDP-3-O-acetylglucosamine deacetylase, EC 3.5.1.108
   H2O + UDP-3-O-(3-hydroxytetradecanoyl)-N-acetylglucosamine → Acetate + UDP-3-O-(3-hydroxytetradecanoyl)-D-glucosamine  (cytosol)
   Genes: WP_089318828.1

36. UDP-3-O-(3-hydroxymyristoyl)glucosamine acyltransferase, EC 2.3.1.191
   (R)-3-Hydroxytetradecanoyl-[acyl-carrier protein] + UDP-3-O-(3-hydroxytetradecanoyl)-D-glucosamine → Acyl carrier protein + H+ + UDP-2,3-bis(3-hydroxytetradecanoyl)glucosamine  (cytosol)
   Genes: WP_089318829.1

37. Lipid A disaccaride synthase, EC 2.4.1.182
   2,3-Bis(3-hydroxytetradecanoyl)-beta-D-glucosaminyl 1-phosphate + UDP-2,3-bis(3-hydroxytetradecanoyl)glucosamine → H+ + Lipid A Disaccharide + UDP  (cytosol)
   Genes: WP_089321567.1

38. Tetraacyldisaccharide 4'kinase, EC 2.7.1.130
   ATP + Lipid A Disaccharide → ADP + H+ + 2,3,2'3'-Tetrakis(beta-hydroxymyristoyl)-D-glucosaminyl-1,6-beta-D-glucosamine 1,4'-bisphosphate  (cytosol)
   Genes: WP_089317565.1

39. UDP-sugar hydrolase, EC 3.6.1.54
   H2O + UDP-2,3-bis(3-hydroxytetradecanoyl)glucosamine → 2 H+ + 2,3-Bis(3-hydroxytetradecanoyl)-beta-D-glucosaminyl 1-phosphate + UMP  (cytosol)
   Genes: WP_089317265.1

40. Endotoxin Synthesis (myristoyl transferase), EC 2.3.1.243
   KDO(2)-lipid IV(A) with laurate + Myristoyl-ACP (n-C14:0ACP) → Acyl carrier protein + KDO(2)-lipid (A)  (cytosol)

41. Heptosyltransferase I (LPS core synthesis), EC 2.4
   ADP-L-glycero-D-manno-heptose + KDO(2)-lipid (A) → ADP + H+ + Heptosyl-kdo2-lipidA  (cytosol)
   Genes: WP_089317346.1

42. Heptosyltransferase II (LPS core synthesis), EC 2
   ADP-L-glycero-D-manno-heptose + Heptosyl-kdo2-lipidA → ADP + H+ + Heptosyl-heptosyl-kdo2-lipidA  (cytosol)
   Genes: WP_089321326.1

43. Glucosyltransferase (LPS core synthesis) (glucosyl-(1->4Hep1)-heptosyl-(1->3)-heptosyl-(1->5)-kdo2-lipidA)
   Heptosyl-heptosyl-kdo2-lipidA + UDPglucose → H+ + UDP + Glucosyl-heptosyl-heptosyl-kdo2-lipidA  (cytosol)
   Genes: WP_089317128.1

44. Heptosyltransferase (LPS core synthesis) (heptosyl-(1->3Hep2)-glucosyl-(1->4Hep1)-heptosyl-(1->3)-heptosyl-(1->5)-kdo2-lipidA)
   ADP-L-glycero-D-manno-heptose + Glucosyl-heptosyl-heptosyl-kdo2-lipidA → ADP + H+ + Heptosyl-glucosyl-heptosyl-heptosyl-kdo2-lipidA  (cytosol)

45. Geobacter metallireucens modelified lipid A transport via ABC system (periplasm)
   ATP [cytosol] + H2O [cytosol] + Heptosyl-glucosyl-heptosyl-heptosyl-kdo2-lipidA [cytosol] → ADP [cytosol] + H+ [cytosol] + Phosphate [cytosol] + Heptosyl-glucosyl-heptosyl-heptosyl-kdo2-lipidA [periplasm]
   Genes: WP_089320964.1

46. Lipid A transport via ABC system (periplasm)
   ATP [cytosol] + H2O [cytosol] + KDO(2)-lipid (A) [cytosol] → ADP [cytosol] + H+ [cytosol] + Phosphate [cytosol] + KDO(2)-lipid (A) [periplasm]
   Genes: WP_089319741.1 or WP_089320964.1

47. Lipid A transport via vector (periplasm to extracellular)
   KDO(2)-lipid (A) [periplasm] → KDO(2)-lipid (A) [extracellular space]

48. Sedoheptulose 7-phosphate isomerase, EC 5.3.1.28
   Sedoheptulose 7-phosphate → D-Glycero-D-manno-heptose 7-phosphate  (cytosol)
   Genes: WP_089320962.1

49. D-glycero-D-manno-heptose 7-phosphate kinase
   ATP + D-Glycero-D-manno-heptose 7-phosphate → ADP + D-Glycero-D-manno-heptose 1,7-bisphosphate + H+  (cytosol)
   Genes: WP_089319227.1 or WP_089319417.1

50. D-glycero-D-manno-heptose 1,7-bisphosphate phosphatase
   D-Glycero-D-manno-heptose 1,7-bisphosphate + H2O → D-Glycero-D-manno-heptose 1-phosphate + Phosphate  (cytosol)
   Genes: WP_089319228.1

51. D-glycero-D-manno-hepose 1-phosphate adenyltransferase, EC 2.7.7.70
   ATP + D-Glycero-D-manno-heptose 1-phosphate + H+ → ADP-D-glycero-D-manno-heptose + Diphosphate  (cytosol)
   Genes: WP_089319227.1 or WP_089319417.1

52. ADP-D-glycero-D-manno-heptose epimerase, EC 5.1.3.20
   ADP-D-glycero-D-manno-heptose → ADP-L-glycero-D-manno-heptose  (cytosol)
   Genes: WP_089321363.1 or WP_089321563.1

53. UDP-N-acetylglucosamine 3-dehydrogenase, NAD-dependent
   Nicotinamide adenine dinucleotide + UDP-N-acetyl-D-glucosamine ⇌ H+ + Nicotinamide adenine dinucleotide - reduced + UDP-2-acetamido-2-deoxy-alpha-D-ribo-hexopyranos-3-ulose  (cytosol)
   Genes: WP_089317760.1

54. UDP-2-acetamido-2-deoxy-alpha-D-ribo-hexopyranos-3-ulose 3-aminotransferase
   L-Glutamate + UDP-2-acetamido-2-deoxy-alpha-D-ribo-hexopyranos-3-ulose ⇌ 2-Oxoglutarate + UDP-2-N-acetylglucose-2,3-diamine  (cytosol)
   Genes: WP_089321190.1

55. UDP-4''-ketopentose:UDP-4-amino-4-deoxy-L-arabinose aminotransferase, EC 2.6.1.87
   L-Glutamate + UDP-4-keto-pyranose ⇌ 2-Oxoglutarate + Uridine 5''-diphospho-{beta}-4-deoxy-4-amino-L-arabinose  (cytosol)
   Genes: WP_089318769.1 or WP_089321196.1

56. UDP-L-Ara4N formyltransferase, EC 2.1.2.13
   10-Formyltetrahydrofolate + Uridine 5''-diphospho-{beta}-4-deoxy-4-amino-L-arabinose → H+ + 5,6,7,8-Tetrahydrofolate + Uridine 5''-diphospho-{beta}-4-deoxy-4-formamido-L-arabinose  (cytosol)
   Genes: WP_089321192.1

57. UDP-glucuronate C-4'' decarboxylase, EC 1.1.1.305
   Nicotinamide adenine dinucleotide + UDP-D-glucuronate → CO2 + Nicotinamide adenine dinucleotide - reduced + UDP-4-keto-pyranose  (cytosol)

Subsystem: Lipopolysaccharide Biosynthesis / Recycling